ADP-L-glycero-beta-D-manno-heptose biosynthesis in Pseudomonas abietaniphila

Class: Nucleotide-sugar biosynthesis. Proteins placed by automatic annotation (unreviewed entries).

Sub-pathway: ADP-L-glycero-beta-D-manno-heptose from D-glycero-beta-D-manno-heptose 7-phosphate
Step 1 of 4: D-glycero-beta-D-manno-heptose-7-phosphate kinase (EC 2.7.1.167); D-glycero-beta-D-manno-heptose 1-phosphate adenylyltransferase (EC 2.7.7.70). Genes: hldE (SAMN05216605_103183, A0A1G7X6G5)
  D-glycero-beta-D-manno-heptose 7-phosphate + ATP = D-glycero-beta-D-manno-heptose 1,7-bisphosphate + ADP + H(+) [RHEA:27473]
  D-glycero-beta-D-manno-heptose 1-phosphate + ATP + H(+) = ADP-D-glycero-beta-D-manno-heptose + diphosphate [RHEA:27465]
